MapMan bin: Lipid metabolism > sphingolipid biosynthesis > serine C-palmitoyltransferase regulator (ORM)
Species: Selaginella moellendorffii
Database: MapMan bin assignment (PLAZA 5.0)
Identifier: 5.4.2
Parent bin: Lipid metabolism > sphingolipid biosynthesis

Genes assigned to this bin (1):
- SMO356G0423
